Organism: Brassica rapa
Source: MapMan bin assignment (PLAZA 5.0)

Genes assigned to this bin (18):
BraA01t00468Z, BraA01t03090Z, BraA02t05026Z, BraA03t10079Z, BraA03t13641Z, BraA03t15050Z, BraA03t15238Z, BraA04t17442Z, BraA04t17448Z, BraA06t25980Z, BraA06t26138Z, BraA06t27187Z, BraA06t27501Z, BraA07t28385Z, BraA07t30692Z, BraA07t31363Z, BraA08t33713Z, BraA10t44376Z

MapMan bin: Protein modification > phosphorylation > TKL protein kinase superfamily > protein kinase (LRR-II)
Identifier: 18.4.1.2
Parent bin: Protein modification > phosphorylation > TKL protein kinase superfamily
